Carbohydrate-active enzymes of one genome, by CAZy family (locus or protein name [GenBank protein]).
Glycoside Hydrolases (GH) in 121 proteins; GlycosylTransferases (GT) in 71 proteins; Polysaccharide Lyases (PL) in 15 proteins; Carbohydrate Esterases (CE) in 13 proteins; Carbohydrate-Binding Modules (CBM) in 13 proteins

GH1
  ACMYLB_10550 [XOM11552.1]
  ACMYLB_21650 [XOM09694.1]
  ACMYLB_21670 [XOM09698.1]
GH2
  ACMYLB_12835 (fragment) [XOM11752.1]
  ACMYLB_11295 [XOM11692.1]
  ACMYLB_13185 [XOM11758.1]
  ACMYLB_14565 (fragment) [XOM08387.1]
  ACMYLB_03235 [XOM10223.1]
  ACMYLB_21685 [XOM09701.1]
  ACMYLB_10545 [XOM11551.1]
  ACMYLB_08510 (GalA) [XOM11183.1]
  ACMYLB_10485 [XOM11540.1]
  ACMYLB_21655 (GalA) [XOM09695.1]
  ACMYLB_11225 [XOM11681.1]
GH2+CBM57
  ACMYLB_13200 [XOM11759.1]
GH3
  ACMYLB_10420 [XOM11528.1]
  ACMYLB_01050 [XOM09820.1]
  ACMYLB_11275 [XOM11690.1]
  ACMYLB_10435 [XOM11531.1]
  ACMYLB_03290 [XOM10233.1]
GH5
  ACMYLB_02490 [XOM10086.1]
GH8
  ACMYLB_15535 [XOM08567.1]
GH13
  ACMYLB_01540 (fragment) [XOM09910.1]
  ACMYLB_01505 [XOM09905.1]
  ACMYLB_10375 [XOM11519.1]
  ACMYLB_16015 [XOM08652.1]
  ACMYLB_15790 [XOM08612.1]
GH16
  ACMYLB_01450 [XOM09895.1]
GH17
  ACMYLB_01425 (fragment) [XOM09891.1]
  ACMYLB_01420 (fragment) [XOM09890.1]
GH20
  ACMYLB_01405 [XOM09887.1]
GH23
  ACMYLB_00895 [XOM09789.1]
  ACMYLB_08380 [XOM11159.1]
GH27
  ACMYLB_21675 [XOM09699.1]
GH28
  ACMYLB_03200 [XOM10216.1]
  ACMYLB_10530 [XOM11548.1]
  ACMYLB_11740 [XOM07886.1]
  ACMYLB_15710 (fragment) [XOM08598.1]
GH29
  ACMYLB_10635 [XOM11568.1]
  ACMYLB_12945 [XOM08106.1]
  ACMYLB_11255 [XOM11686.1]
  ACMYLB_10825 [XOM11605.1]
  ACMYLB_10645 [XOM11570.1]
GH30
  ACMYLB_01470 [XOM09898.1]
  ACMYLB_10565 [XOM11555.1]
GH31
  ACMYLB_01520 [XOM11815.1]
GH33
  ACMYLB_03350 [XOM10245.1]
  ACMYLB_13110 [XOM08134.1]
  ACMYLB_03345 [XOM10244.1]
GH35
  ACMYLB_13510 (fragment) [XOM08199.1]
  ACMYLB_15570 [XOM08574.1]
GH39
  ACMYLB_08700 [XOM11214.1]
GH42
  ACMYLB_11300 [XOM11693.1]
  ACMYLB_12830 [XOM08086.1]
GH43
  ACMYLB_13120 [XOM08136.1]
  ACMYLB_08760 [XOM11226.1]
  ACMYLB_11210 [XOM11678.1]
  ACMYLB_10920 [XOM11624.1]
GH43+CBM91
  ACMYLB_15545 [XOM08569.1]
  ACMYLB_03190 [XOM10214.1]
GH44
  ACMYLB_08585 [XOM11195.1]
GH51
  ACMYLB_02495 [XOM10087.1]
  ACMYLB_11270 [XOM11689.1]
GH53
  ACMYLB_06805 [XOM10871.1]
GH55
  ACMYLB_11405 [XOM07828.1]
GH65
  ACMYLB_03495 (fragment) [XOM10272.1]
GH67
  ACMYLB_15540 [XOM08568.1]
GH74
  ACMYLB_21640 (fragment) [XOM09693.1]
  ACMYLB_21645 (fragment) [XOM11807.1]
GH77
  ACMYLB_03040 (MalQ) [XOM10186.1]
  ACMYLB_01515 (MalQ) [XOM09907.1]
GH78
  ACMYLB_11030 [XOM11642.1]
  ACMYLB_13000 [XOM08114.1]
  ACMYLB_03305 [XOM10236.1]
  ACMYLB_13105 [XOM08133.1]
GH87
  ACMYLB_03500 [XOM10273.1]
GH88
  ACMYLB_14515 [XOM08379.1]
GH89
  ACMYLB_01410 (fragment) [XOM09888.1]
  ACMYLB_01415 (fragment) [XOM09889.1]
GH94
  ACMYLB_10400 [XOM11524.1]
GH95
  ACMYLB_03475 [XOM10268.1]
  ACMYLB_13090 [XOM08130.1]
  ACMYLB_12905 [XOM08100.1]
GH97
  ACMYLB_21790 [XOM09722.1]
GH105
  ACMYLB_10630 (fragment) [XOM11567.1]
  ACMYLB_10140 [XOM11476.1]
  ACMYLB_16010 (fragment) [XOM08651.1]
GH105+GH28
  ACMYLB_10145 [XOM11477.1]
GH106
  ACMYLB_12935 [XOM08104.1]
  ACMYLB_03315 [XOM10238.1]
  ACMYLB_06135 [XOM10748.1]
GH112
  ACMYLB_11305 (GnpA) [XOM11694.1]
GH115
  ACMYLB_15560 (fragment) [XOM08572.1]
  ACMYLB_11265 [XOM11688.1]
GH116
  ACMYLB_03605 [XOM10293.1]
GH125
  ACMYLB_10425 [XOM11529.1]
GH127
  ACMYLB_11100 [XOM11656.1]
  ACMYLB_13010 [XOM08116.1]
  ACMYLB_08815 [XOM11237.1]
GH130
  ACMYLB_03610 [XOM10294.1]
  ACMYLB_21680 [XOM09700.1]
GH136
  ACMYLB_10915 [XOM11623.1]
GH137
  ACMYLB_12900 [XOM08099.1]
GH138
  ACMYLB_13175 [XOM08146.1]
GH141
  ACMYLB_08480 [XOM11177.1]
  ACMYLB_13045 [XOM08123.1]
GH142
  ACMYLB_13135 [XOM08139.1]
GH143
  ACMYLB_13165 [XOM08144.1]
GH144
  ACMYLB_10370 [XOM11518.1]
  ACMYLB_10390 [XOM11522.1]
GH148
  ACMYLB_12940 [XOM08105.1]
GH149
  ACMYLB_01430 (fragment) [XOM09892.1]
GH158
  ACMYLB_06300 [XOM10777.1]
GH159
  ACMYLB_11260 [XOM11687.1]
GH171
  ACMYLB_04425 [XOM10438.1]
GH186
  ACMYLB_20040 [XOM09393.1]
GHnc
  ACMYLB_19770 [XOM09346.1]
GT2
  ACMYLB_19030 (fragment) [XOM09201.1]
  ACMYLB_08120 [XOM11109.1]
  ACMYLB_09705 [XOM11403.1]
  ACMYLB_06055 [XOM10733.1]
  ACMYLB_17025 [XOM08830.1]
  ACMYLB_19310 [XOM09255.1]
  ACMYLB_20030 (MdoH) [XOM09391.1]
  ACMYLB_04355 [XOM10426.1]
  ACMYLB_04385 [XOM10432.1]
  ACMYLB_04400 [XOM11709.1]
  ACMYLB_06920 [XOM10890.1]
  ACMYLB_19025 [XOM09200.1]
  ACMYLB_18830 [XOM09163.1]
  ACMYLB_19005 [XOM09196.1]
  ACMYLB_18765 [XOM09150.1]
  ACMYLB_19315 [XOM09256.1]
  ACMYLB_09785 [XOM11417.1]
  ACMYLB_18840 [XOM09165.1]
GT2+GT2+GT4
  ACMYLB_18875 [XOM09172.1]
GT2+GT4
  ACMYLB_18920 [XOM09179.1]
GT2+GT9
  ACMYLB_19305 [XOM09254.1]
GT4
  ACMYLB_19130 (fragment) [XOM09221.1]
  ACMYLB_09755 [XOM11411.1]
  ACMYLB_18890 (fragment) [XOM11796.1]
  ACMYLB_09780 [XOM11416.1]
  ACMYLB_09700 [XOM11402.1]
  ACMYLB_04670 (fragment) [XOM11711.1]
  ACMYLB_04675 (fragment) [XOM10482.1]
  ACMYLB_19135 (fragment) [XOM11797.1]
  ACMYLB_18900 [XOM09175.1]
  ACMYLB_17010 [XOM11783.1]
  ACMYLB_10765 [XOM11593.1]
  ACMYLB_19090 (fragment) [XOM09213.1]
  ACMYLB_19100 [XOM09215.1]
  ACMYLB_19055 [XOM09206.1]
  ACMYLB_09715 [XOM11405.1]
  ACMYLB_09725 [XOM11407.1]
  ACMYLB_03430 (BshA) [XOM10259.1]
  ACMYLB_10790 [XOM11598.1]
  ACMYLB_19105 (fragment) [XOM09216.1]
  ACMYLB_16180 (fragment) [XOM08681.1]
  ACMYLB_19765 [XOM09345.1]
  ACMYLB_13240 [XOM08155.1]
  ACMYLB_10750 [XOM11590.1]
  ACMYLB_09720 [XOM11406.1]
GT5
  ACMYLB_04475 (GlgA) [XOM10446.1]
GT9
  ACMYLB_14680 (fragment) [XOM08409.1]
  ACMYLB_14690 [XOM08411.1]
  ACMYLB_14685 (fragment) [XOM08410.1]
  ACMYLB_14700 (fragment) [XOM11772.1]
GT19
  ACMYLB_17805 [XOM08965.1]
GT26
  ACMYLB_04720 (fragment) [XOM10488.1]
  ACMYLB_04715 (fragment) [XOM10487.1]
GT28
  ACMYLB_15885 (fragment) [XOM08626.1]
  ACMYLB_19110 [XOM09217.1]
GT30
  ACMYLB_16200 [XOM08684.1]
GT35
  ACMYLB_17565 [XOM08928.1]
  ACMYLB_15380 [XOM08540.1]
GT41
  ACMYLB_17045 [XOM08834.1]
GT105
  ACMYLB_11205 [XOM11677.1]
GT119
  ACMYLB_04655 (RodA) [XOM10480.1]
  ACMYLB_15890 (FtsW) [XOM08627.1]
GTnc
  ACMYLB_09775 [XOM11415.1]
  ACMYLB_18915 [XOM09178.1]
  ACMYLB_18855 (fragment) [XOM09168.1]
  ACMYLB_18750 [XOM09147.1]
  ACMYLB_09740 [XOM11410.1]
GTnc+GTnc
  ACMYLB_10785 [XOM11597.1]
PL1
  ACMYLB_13085 [XOM08129.1]
PL6+CBM32
  ACMYLB_10620 [XOM11565.1]
PL7
  ACMYLB_15035 [XOM08475.1]
PL10
  ACMYLB_10155 (PelA) [XOM11479.1]
PL11
  ACMYLB_04625 [XOM10474.1]
PL17
  ACMYLB_20655 [XOM09510.1]
  ACMYLB_15060 (fragment) [XOM08480.1]
  ACMYLB_15055 (fragment) [XOM08479.1]
PL20
  ACMYLB_09295 [XOM11327.1]
PL22
  ACMYLB_10070 (fragment) [XOM11462.1]
PL26
  ACMYLB_11240 [XOM11684.1]
PL37
  ACMYLB_07565 [XOM11010.1]
PL38
  ACMYLB_10175 (fragment) [XOM11482.1]
  ACMYLB_10015 [XOM11454.1]
PLnc
  ACMYLB_11025 [XOM11641.1]
CE4+CBM85+GH10
  ACMYLB_15565 [XOM08573.1]
CE7
  ACMYLB_03240 [XOM10224.1]
  ACMYLB_21665 [XOM09697.1]
CE8
  ACMYLB_10120 [XOM11472.1]
CE11
  ACMYLB_15990 [XOM08647.1]
CE12
  ACMYLB_13260 [XOM08157.1]
  ACMYLB_01955 [XOM09991.1]
CE12+CE12
  ACMYLB_11230 [XOM11682.1]
CE19
  ACMYLB_13100 (fragment) [XOM08132.1]
  ACMYLB_13095 (fragment) [XOM08131.1]
CE20
  ACMYLB_10885 (fragment) [XOM11617.1]
  ACMYLB_12795 [XOM08079.1]
  ACMYLB_10880 (fragment) [XOM11616.1]
CBM50
  ACMYLB_21385 [XOM09647.1]
  ACMYLB_11345 [XOM11701.1]
  ACMYLB_04160 [XOM10391.1]
  ACMYLB_04950 [XOM10528.1]
CBM50+CBM50
  ACMYLB_15895 [XOM08628.1]
CBM51+GH27
  ACMYLB_10640 [XOM11569.1]
CBM84
  ACMYLB_09145 [XOM11298.1]
CBMnc+GH78
  ACMYLB_11075 [XOM11651.1]

Name of this entry: Oleiharenicola sp. Vm1.